Organism: Miscanthus sinensis
Source: MapMan bin assignment (PLAZA 5.0)

Biosynthesis (20):
Misin01G135300, Misin03G092000, Misin01G055000, Misin02G020700, Misin02G040000, Misin02G039500, Misin02G039800, Misin03G006000, Misin02G328000, Misin12G097900, Misin06G068900, Misin02G169000, Misin05G111300, Misin04G030800, Misin03G005500, Misin19G216500, Misin01G055200, Misin01G034400, Misin03G091900, Misin11G101400

Perception and signalling (42):
Misin01G006200, Misin01G272000, Misin01G386500, Misin01G402700, Misin01G409000, Misin02G258400, Misin02G377100, Misin02G399300, Misin02G411300, Misin03G031200, Misin03G178600, Misin04G009900, Misin04G197000, Misin05G083500, Misin05G176900, Misin05G206700, Misin05G207200, Misin05G257900, Misin05G313300, Misin06G174200, Misin06G194900, Misin06G309500, Misin07G097300, Misin07G110500, Misin08G108800,
Misin11G174800, Misin11G248500, Misin11G248700, Misin12G222300, Misin15G023600, Misin16G089700, Misin16G129500, Misin16G171400, Misin16G251700, Misin17G093100, Misin17G129800, Misin17G175400, Misin18G165300, Misin18G253500, MisinT073300, MisinT298200, MisinT431200

Conjugation and degradation (6):
Misin03G202400, Misin04G207400, Misin07G285800, Misin07G458600, Misin08G254600, Misin13G134200

Transport (2):
Misin18G169800, Misin19G166800

MapMan bin: Phytohormone action > abscisic acid
Identifier: 11.1
Parent bin: Phytohormone action
Child terms with annotated genes: Phytohormone action > abscisic acid > biosynthesis (20); Phytohormone action > abscisic acid > perception and signalling (42); Phytohormone action > abscisic acid > conjugation and degradation (6); Phytohormone action > abscisic acid > transport (2)
